# Lipid metabolism > fatty acid biosynthesis > citrate shuttle > MPC pyruvate carrier complex > component MPC2

Organism: Triticum turgidum
Source: MapMan bin assignment (PLAZA 5.0)

Genes assigned to this bin (5):
TRITD2Av1G080470 TRITD2Bv1G087080 TRITD4Av1G259520 TRITD7Av1G002820 TRITD7Av1G002990

Identifier: 5.1.1.5.2
Parent bin: Lipid metabolism > fatty acid biosynthesis > citrate shuttle > MPC pyruvate carrier complex
